Transport, Outer Membrane in Wolbachia endosymbiont of Drosophila simulans wNo
Subsystem of EMBL GEMs Wolbachia endosymbiont of Drosophila simulans wNo, a genome-scale metabolic model of Wolbachia endosymbiont of Drosophila simulans wNo. It holds 3 reactions.
The model file names no subsystems; reactions are grouped by the subsystem or pathway that their identifiers have in BiGG, VMH, KEGG or MetaCyc, so a group may be only a fragment of its pathway.

- 4-Hydroxybenzoate [extracellular space] ⇌ 4-Hydroxybenzoate [periplasm]. 4-Hydroxybenzoate transport (extracellular), no gene assigned.
- Fe-enterobactin [extracellular space] + H+ [periplasm] → H+ [cytosol] + Fe-enterobactin [periplasm]. Fe-enterobactin transport via ton system (extracellular), no gene assigned.
- H+ [periplasm] + Salmochelin-S4-Fe-III [extracellular space] → H+ [cytosol] + Salmochelin-S4-Fe-III [periplasm]. Salmochelin S4 Fe III transport via ton system extracellular, no gene assigned.